# Cell cycle organisation > mitosis and meiosis > chromatin condensation > condensin I complex > component CAP-H

Organism: Elaeis guineensis
Source: MapMan bin assignment (PLAZA 5.0)

Genes assigned to this bin (3):
- p5.00_sc00001_p0598
- p5.00_sc00010_p0039
- p5.00_sc00010_p0040

Identifier: 13.3.1.2.3
Parent bin: Cell cycle organisation > mitosis and meiosis > chromatin condensation > condensin I complex
